A KEGG organism pathway
Organism: Neobacillus thermocopriae (Prokaryotes > Bacteria > Bacilli > Neobacillus)
Genes are placed on KEGG's reference pathway by orthology. The organism may not use every step.

Reaction sequence 1
(1) Nitrate <=> Nitrite. Nitrite + Acceptor + H2O <=> Nitrate + Reduced acceptor (R00798, EC 1.7.99.-). Catalysed by nitrate reductase / nitrite oxidoreductase, alpha subunit: BTDUT50_10940; nitrate reductase gamma subunit: narI (BTDUT50_10925).
(2) Nitrite => Ammonia. Ammonia + 3 NAD+ + 2 H2O <=> Nitrite + 3 NADH + 3 H+ (R00787, EC 1.7.1.4). Catalysed by nitrite reductase [NAD(P)H] small subunit: nirD (BTDUT50_14600); nitrite reductase [NAD(P)H] large subunit: BTDUT50_14605. Alternatively: Ammonia + 3 NADP+ + 2 H2O <=> Nitrite + 3 NADPH + 3 H+ (R00789, EC 1.7.1.4). Catalysed by nitrite reductase [NAD(P)H] small subunit: nirD; nitrite reductase [NAD(P)H] large subunit: BTDUT50_14605.

Further reactions
* Nitrate => Nitrite. Nitrate + Hydroquinone <=> Nitrite + Quinone + H2O (R09497, EC 1.7.5.1). Catalysed by nitrate reductase / nitrite oxidoreductase, alpha subunit: BTDUT50_10940; nitrate reductase gamma subunit: narI.
* Ammonia => L-Glutamine. ATP + L-Glutamate + Ammonia <=> ADP + Orthophosphate + L-Glutamine (R00253, EC 6.3.1.2). Catalysed by glutamine synthetase: glnA (BTDUT50_08485), glnA (BTDUT50_09085).
* L-Glutamate <=> Ammonia. L-Glutamate + NAD+ + H2O <=> 2-Oxoglutarate + Ammonia + NADH + H+ (R00243, EC 1.4.1.2). Catalysed by glutamate dehydrogenase: BTDUT50_10565, BTDUT50_14310.
* L-Glutamate <=> Ammonia. L-Glutamate + NADP+ + H2O <=> 2-Oxoglutarate + Ammonia + NADPH + H+ (R00248, EC 1.4.1.13). Catalysed by glutamate synthase (NADPH) large chain: BTDUT50_13990; glutamate synthase (NADPH) small chain: BTDUT50_09780.
* L-Glutamine => L-Glutamate. 2 L-Glutamate + NADP+ <=> L-Glutamine + 2-Oxoglutarate + NADPH + H+ (R00114, EC 1.4.1.13). Catalysed by glutamate synthase (NADPH) large chain: BTDUT50_13990; glutamate synthase (NADPH) small chain: BTDUT50_09780.
* Hydroxylamine => Ammonia. Ammonia + NAD+ + H2O <=> Hydroxylamine + NADH + H+ (R00143, EC 1.7.99.1). Catalysed by hydroxylamine reductase: BTDUT50_09385.

Other genes on the map
* BTDUT50_11015: nitrate/nitrite transporter [K02575]

Name of this pathway: Nitrogen metabolism - Neobacillus thermocopriae
KEGG pathway ntm00910
Class: Metabolism > Energy metabolism
